RNA processing > RNA modification > tRNA methylation > TRM8-TRM82 tRNA guanosine-methyltransferase complex > component TRM82
Brassica oleracea, MapMan bin assignment (PLAZA 5.0)

Identifier: 16.5.7.3.2
Parent bin: RNA processing > RNA modification > tRNA methylation > TRM8-TRM82 tRNA guanosine-methyltransferase complex

Genes assigned to this bin (5):
- BolC5t28951H
- BolC8t52808H
- BolC8t46840H
- BolC1t00008H
- BolC1t00011H
